# Phenylalanine metabolism - Corynebacterium uterequi
KEGG pathway cut00360
Organism: Corynebacterium uterequi (Prokaryotes > Bacteria > Actinomycetota > Corynebacterium)
Derived from the reference map by orthology, which does not show that the pathway is active here.
Class: Metabolism > Amino acid metabolism

## Reactions
* Phenylpyruvate <=> L-Phenylalanine. L-Phenylalanine + 2-Oxoglutarate <=> Phenylpyruvate + L-Glutamate (R00694, EC 2.6.1.9). Catalysed by histidinol-phosphate aminotransferase: pat (CUTER_00540), hisC (CUTER_07160).
* 2-Phenylacetamide => Phenylacetic acid. 2-Phenylacetamide + H2O <=> Phenylacetic acid + Ammonia (R02540, EC 3.5.1.4). Catalysed by amidase: CUTER_01710, CUTER_10665.
